UDP-N-acetyl-alpha-D-glucosamine biosynthesis in Streptomyces broussonetiae

Class: Nucleotide-sugar biosynthesis. Proteins placed by automatic annotation (unreviewed entries).

Sub-pathway: UDP-N-acetyl-alpha-D-glucosamine from N-acetyl-alpha-D-glucosamine 1-phosphate
Step 1 of 1: UDP-N-acetylglucosamine diphosphorylase (EC 2.7.7.23); glucosamine-1-phosphate N-acetyltransferase (EC 2.3.1.157). Genes: glmU (GQF42_19370, A0A6I6N187)
  N-acetyl-alpha-D-glucosamine 1-phosphate + UTP + H(+) = UDP-N-acetyl-alpha-D-glucosamine + diphosphate [RHEA:13509]
  alpha-D-glucosamine 1-phosphate + acetyl-CoA = N-acetyl-alpha-D-glucosamine 1-phosphate + CoA + H(+) [RHEA:13725]
